2259134.3 (emmamglass/PATHGENN): Transport
Organism: Sutterella megalosphaeroides
36 reactions.
The model file names no subsystems; reactions are grouped by the subsystem or pathway that their identifiers have in BiGG, VMH, KEGG or MetaCyc, so a group may be only a fragment of its pathway.

- BIOT [extracellular] => BIOT [cytosol]. TRANS-RXN0-240.cp, no gene assigned.
- L-Isoleucine [extracellular] + Na+ [extracellular] => L-Isoleucine [cytosol] + Na+ [cytosol]. L-Isoleucine Transport In Via Sodium Symport, no gene assigned.
- Cytosine [extracellular] => Cytosine [cytosol]. cytosine transport via diffusion (extracellular to periplasm), no gene assigned.
- L-Tryptophan [extracellular] => L-Tryptophan [cytosol]. tryptophan uptake, no gene assigned.
- HYXN [extracellular] => HYXN [cytosol]. Hypoxanthine transport via diffusion (extracellular to periplasm), no gene assigned.
- K+ [extracellular] => K+ [cytosol]. Potassium uptake (EC 1.A.1.-.-), no gene assigned.
- L-Lysine [extracellular] => L-Lysine [cytosol]. L-lysine transport via diffusion (extracellular to periplasm), no gene assigned.
- L-Histidine [extracellular] => L-Histidine [cytosol]. L-histidine transport via diffusion (extracellular to periplasm), no gene assigned.
- L-Isoleucine [extracellular] => L-Isoleucine [cytosol]. L-isoleucine transport via diffusion (extracellular to periplasm), no gene assigned.
- Thyminose [extracellular] => Thyminose [cytosol]. Trans-Rxnavi-26433.Ce.Brachyexp.2-Deoxyribose_2-Deoxyribose, no gene assigned.
- Riboflavin [extracellular] => Riboflavin [cytosol]. Riboflavin permease, no gene assigned.
- Folate [extracellular] => Folate [cytosol]. Folate Transport (Plasma Membrane), no gene assigned.
- L-Tyrosine [extracellular] => L-Tyrosine [cytosol]. L-tyrosine transport via diffusion (extracellular to periplasm), no gene assigned.
- Ca2+ [extracellular] => Ca2+ [cytosol]. calcium (Ca+2) transport via diffusion (extracellular to periplasm), no gene assigned.
- L-Methionine [extracellular] => L-Methionine [cytosol]. L-methionine transport via diffusion (extracellular to periplasm), no gene assigned.
- PAN [extracellular] => PAN [cytosol]. Pantothenate transport via diffusion (extracellular to periplasm), no gene assigned.
- Phosphate [extracellular] => Phosphate [cytosol]. phosphate transport via diffusion (extracellular to periplasm), no gene assigned.
- Co2+ [extracellular] => Co2+ [cytosol]. cobalt (Co+2) transport via diffusion (extracellular to periplasm), no gene assigned.
- Mg [extracellular] => Mg [cytosol]. magnesium transport in/out via permease (no H+) (EC 1.A.35.-.-), no gene assigned.
- Cl- [extracellular] => Cl- [cytosol]. chloride (Cl-1) transport via diffusion (extracellular to periplasm), no gene assigned.
- Mn2+ [extracellular] => Mn2+ [cytosol]. manganese transport in via permease (no H+), no gene assigned.
- Nicotinamide [extracellular] => Nicotinamide [cytosol]. Nicotinamide Transport, no gene assigned.
- L-Arginine [extracellular] => L-Arginine [cytosol]. L-arginine transport via diffusion (extracellular to periplasm), no gene assigned.
- L-Valine [extracellular] => L-Valine [cytosol]. Trans-Rxnbwi-115362.Ce.Maizeexp.Val_Val, no gene assigned.
- L-Serine [extracellular] => L-Serine [cytosol]. L-serine transport via diffusion (extracellular to periplasm), no gene assigned.
- L-Glutamate [extracellular] + L-Proline [extracellular] => L-Glutamate [cytosol] + L-Proline [cytosol]. -, no gene assigned.
- L-Cysteine [extracellular] => L-Cysteine [cytosol]. L-cysteine transport via diffusion (extracellular to periplasm), no gene assigned.
- L-Leucine [extracellular] => L-Leucine [cytosol]. L-leucine transport via diffusion (extracellular to periplasm), no gene assigned.
- Pyridoxol [extracellular] => Pyridoxol [cytosol]. Vitamin B6 Transport (Plasma Membrane), no gene assigned.
- L-Glutamine [extracellular] => L-Glutamine [cytosol]. L-glutamine transport via diffusion (extracellular to periplasm), no gene assigned.
- L-Phenylalanine [extracellular] => L-Phenylalanine [cytosol]. L-phenylalanine transport via diffusion (extracellular to periplasm), no gene assigned.
- Glycine [extracellular] => Glycine [cytosol]. Trans-Rxnbwi-115362.Ce.Maizeexp.Gly_Gly, no gene assigned.
- L-Threonine [extracellular] => L-Threonine [cytosol]. L-threonine transport via diffusion (extracellular to periplasm), no gene assigned.
- L-Asparagine [extracellular] => L-Asparagine [cytosol]. Trans-Rxnbwi-115362.Ce.Maizeexp.Asn_Asn, no gene assigned.
- D-Glucose [extracellular] + Phosphoenolpyruvate [cytosol] => Pyruvate [cytosol] + D-glucose-6-phosphate [cytosol]. D-Glucose Transport Via Pep:Pyr Pts, no gene assigned.
- L-Alanine [extracellular] + Na+ [extracellular] => L-Alanine [cytosol] + Na+ [cytosol]. Alanine-Sodium Symporter, no gene assigned.